# plasmalogen biosynthetic pathway

Organism: Pan paniscus
Source: Rat Genome Database Pathway Ontology annotations
Evidence codes: ISO sequence orthology

Those metabolic reactions involved in the synthesis of plasmalogen.

Genes annotated directly: ISO from SMPDB (5):
GNPAT, CEPT1, AGPS, AGPAT1, PLPP1

Identifier: PW:0001877
Parent terms: is a plasmalogen metabolic pathway
